Organism: Pigmentibacter JX0631, genome GCF_029873255.1 (Bdellovibrionota); 6 of 12 orthologous groups of one pathway present.

- CpaB, Flp/Tad pilus assembly protein CpaB/RcpC (COG3745): QEJ31_RS01085 (WP_280591938.1, 271 aa)
- CpaC, Flp/Tad pilus assembly secretin CpaC/RcpA (COG4964): QEJ31_RS01075 (WP_280591936.1, 620 aa)
- CpaF, Flp/Tad pilus assembly ATPase CpaF/TadA (COG4962): QEJ31_RS01090 (WP_280591939.1, 483 aa)
- TadB, Flp/Tad pilus assembly platform protein TadB (COG4965): QEJ31_RS01095 (WP_280591940.1, 183 aa)
- TadC, Flp/Tad pilus assembly platform protein TadC (COG2064): QEJ31_RS01100 (WP_280591941.1, 185 aa)
- TadD, Flp/Tad pilus assembly pilotin TadD, contains TPR repeats (COG5010): QEJ31_RS00110 (WP_280591646.1, 421 aa), QEJ31_RS03415 (WP_280592395.1, 418 aa), QEJ31_RS04935 (WP_280592667.1, 402 aa), QEJ31_RS07635 (WP_280593189.1, 403 aa), QEJ31_RS08520 (WP_280589345.1, 380 aa)
Not found in this genome: CpaA (COG4960), CpaE (COG4963), Flp (COG3847), RcpB (COG6008), TadE (COG4961), TadF (COG6007)

Pathway or system: Flp/Tad pili.
